L-isoleucine biosynthesis in Sphingobacterium spiritivorum ATCC 33861

Class: Amino-acid biosynthesis. Proteins placed by automatic annotation (unreviewed entries).

Sub-pathway: 2-oxobutanoate from L-threonine
Step 1 of 1: threonine ammonia-lyase (EC 4.3.1.19). Genes: ilvA (HMPREF0766_11218, D7VJP9)
  L-threonine = 2-oxobutanoate + NH4(+) [RHEA:22108]

Sub-pathway: L-isoleucine from 2-oxobutanoate
Step 1 of 4: acetolactate synthase (EC 2.2.1.6). Genes: ilvB (HMPREF0766_11209, D7VJP0), ilvN (HMPREF0766_11210, D7VJP1)
  2 pyruvate + H(+) = (2S)-2-acetolactate + CO2 [RHEA:25249]
Step 2 of 4: ketol-acid reductoisomerase (NADP(+)) (EC 1.1.1.86); ketol-acid reductoisomerase [NAD(P)(+)] (EC 1.1.1.383). Genes: ilvC (HMPREF0766_11212, D7VJP3)
  (2R)-2,3-dihydroxy-3-methylbutanoate + NADP(+) = (2S)-2-acetolactate + NADPH + H(+) [RHEA:22068]
  (2R,3R)-2,3-dihydroxy-3-methylpentanoate + NADP(+) = (S)-2-ethyl-2-hydroxy-3-oxobutanoate + NADPH + H(+) [RHEA:13493]
Step 3 of 4: dihydroxy-acid dehydratase (EC 4.2.1.9). Genes: ilvD (HMPREF0766_11208, D7VJN9)
  (2R,3R)-2,3-dihydroxy-3-methylpentanoate = (S)-3-methyl-2-oxopentanoate + H2O [RHEA:27694]
  (2R)-2,3-dihydroxy-3-methylbutanoate = 3-methyl-2-oxobutanoate + H2O [RHEA:24809]
Step 4 of 4: branched-chain-amino-acid transaminase (EC 2.6.1.42). Genes: ilvE (HMPREF0766_11113, D7VJE4), ilvE (HMPREF0766_11207, D7VJN8)
  L-leucine + 2-oxoglutarate = 4-methyl-2-oxopentanoate + L-glutamate [RHEA:18321]
  L-valine + 2-oxoglutarate = 3-methyl-2-oxobutanoate + L-glutamate [RHEA:24813]
  L-isoleucine + 2-oxoglutarate = (S)-3-methyl-2-oxopentanoate + L-glutamate [RHEA:24801]
